Pseudomonas aeruginosa 1242

Carbohydrate-active enzymes of this genome, by CAZy family (locus or protein name [GenBank protein]).
Taxonomy ID: 287
Lineage: cellular organisms; Bacteria; Pseudomonadati; Pseudomonadota; Gammaproteobacteria; Pseudomonadales; Pseudomonadaceae; Pseudomonas; group; Pseudomonas aeruginosa
Glycoside Hydrolases (GH) in 34 proteins; GlycosylTransferases (GT) in 45 proteins; Polysaccharide Lyases (PL) in 3 proteins; Carbohydrate Esterases (CE) in 3 proteins; Auxiliary Activitys (AA) in 1 proteins; Carbohydrate-Binding Modules (CBM) in 11 proteins

GH3 (2): CD799_25165 [ASD18940.1]; CD799_16095 [ASD17309.1]
GH13 (4): CD799_18725 [ASD17774.1]; CD799_18955 (fragment) [ASD17818.1]; CD799_18785 [ASD17786.1]; CD799_18730 (TreS) [ASD17775.1]
GH18+CBM12 (1): CD799_19765 [ASD17959.1]
GH19 (4): CD799_23250 [ASD18591.1]; CD799_10475 [ASD16294.1]; CD799_11155 [ASD16417.1]; CD799_03325 [ASD14999.1]
GH23 (3): CD799_25245 [ASD18954.1]; CD799_29055 [ASD19632.1]; CD799_24440 [ASD18802.1]
GH23+CBM50+CBM50+CBM50 (1): CD799_16965 [ASD17455.1]
GH24 (1): CD799_16855 [ASD17436.1]
GH37 (1): CD799_20355 (TreA) [ASD18071.1]
GH39 (1): CD799_19440 [ASD17901.1]
GH50 (1): CD799_12500 [ASD16649.1]
GH73 (1): CD799_12705 [ASD16689.1]
GH77 (1): CD799_18790 (MalQ) [ASD17787.1]
GH103 (4): CD799_30560 [ASD19888.1]; CD799_13150 [ASD16766.1]; CD799_30600 (MltB) [ASD19896.1]; CD799_09080 [ASD16039.1]
GH186 (1): CD799_05160 (MdoG) [ASD15328.1]
GHnc (5): CD799_19400 [ASD17893.1]; CD799_23830 [ASD18701.1]; CD799_08205 [ASD15883.1]; CD799_24945 [ASD20634.1]; CD799_30595 [ASD19895.1]
GT1 (1): CD799_27680 [ASD19384.1]
GT2 (10): CD799_27895 [ASD20657.1]; CD799_14295 [ASD20553.1]; CD799_27960 [ASD19435.1]; CD799_12980 [ASD16739.1]; CD799_12325 [ASD16619.1]; CD799_10145 [ASD16234.1]; CD799_19420 [ASD17897.1]; CD799_05570 [ASD15408.1]; CD799_06505 [ASD15581.1]; CD799_05165 [ASD15329.1]
GT2+GT2 (1): CD799_12760 [ASD20538.1]
GT4 (19): CD799_19445 [ASD17902.1]; CD799_25920 [ASD20640.1]; CD799_09770 [ASD16168.1]; CD799_25450 [ASD18991.1]; CD799_19450 [ASD17903.1]; CD799_32780 [ASD20293.1]; CD799_25910 [ASD19066.1]; CD799_14290 [ASD16971.1]; CD799_19435 [ASD17900.1]; CD799_11400 [ASD16458.1]; CD799_32785 [ASD20294.1]; CD799_14300 [ASD16972.1]; CD799_32790 [ASD20295.1]; CD799_32825 [ASD20302.1]; CD799_26285 [ASD19133.1]; CD799_14270 [ASD20551.1]; CD799_32820 [ASD20301.1]; CD799_05550 [ASD15404.1]; CD799_05520 [ASD15398.1]
GT5 (1): CD799_18800 [ASD17789.1]
GT9 (2): CD799_05515 (WaaC) [ASD15397.1]; CD799_05510 (WaaF) [ASD15396.1]
GT19 (1): CD799_28440 [ASD19516.1]
GT28 (1): CD799_09245 (MurG) [ASD16070.1]
GT30 (1): CD799_05630 [ASD15419.1]
GT35 (1): CD799_18685 [ASD17766.1]
GT51 (3): CD799_07120 (MrcB) [ASD15693.1]; CD799_01990 (MtgA) [ASD14751.1]; CD799_05330 [ASD15362.1]
GT83 (1): CD799_27975 [ASD19438.1]
GT119 (2): CD799_09240 (FtsW) [ASD16069.1]; CD799_30605 [ASD20672.1]
GT133 (1): CD799_25945 [ASD19072.1]
PL5 (1): CD799_27925 [ASD19428.1]
PL7 (2): CD799_16405 [ASD17366.1]; CD799_13135 [ASD16764.1]
CE4 (1): CD799_14990 [ASD17102.1]
CE9 (1): CD799_29020 (NagA) [ASD19625.1]
CE11 (1): CD799_09275 [ASD16076.1]
AA10+CBM73 (1): CD799_11450 [ASD16467.1]
CBM48+GH13 (3): CD799_18775 (GlgX) [ASD17784.1]; CD799_18795 (TreZ) [ASD17788.1]; CD799_18735 [ASD17776.1]
CBM50 (3): CD799_00140 [ASD14406.1]; CD799_05970 [ASD15478.1]; CD799_04540 [ASD15214.1]
CBMnc+CBM22 (1): CD799_23145 [ASD18570.1]